Acetyl-CoA biosynthesis in Vreelandella sedimenti

Class: Metabolic intermediate biosynthesis. Proteins placed by automatic annotation (unreviewed entries).

Sub-pathway: acetyl-CoA from acetate
Step 1 of 2: acetate kinase (EC 2.7.2.1). Genes: ackA (HZU72_11365, A0A7Z0N8B2)
  acetate + ATP = acetyl phosphate + ADP [RHEA:11352]
Step 2 of 2: phosphate acetyltransferase (EC 2.3.1.8). Genes: pta (HZU72_11360, A0A7Z0N7U5)
  acetyl-CoA + phosphate = acetyl phosphate + CoA [RHEA:19521]
